RNA processing > pre-mRNA splicing > U12-type-intron-specific minor spliceosome > U11 small nuclear ribonucleoprotein particle (snRNP) > protein factor (U11-59K)
Zostera marina, MapMan bin assignment (PLAZA 5.0)

Identifier: 16.2.4.1.3
Parent bin: RNA processing > pre-mRNA splicing > U12-type-intron-specific minor spliceosome > U11 small nuclear ribonucleoprotein particle (snRNP)

Genes assigned to this bin (1):
- Zosma04g04500
